MapMan bin: Cell cycle organisation > cytokinesis > cell-plate formation > protein kinase (alpha-AURORA/AUR)
Species: Beta vulgaris
Database: MapMan bin assignment (PLAZA 5.0)
Identifier: 13.4.2.1
Parent bin: Cell cycle organisation > cytokinesis > cell-plate formation

Genes assigned to this bin (1):
- EL10Ac2g03962
